Organism: Grimontia hollisae CIP 101886
Category: Metabolite Pathway / Metabolic
Propagated by homology from SMP0002125

## Description
The degradation of methylglyoxal starts with methylglyoxal being degraded by interacting with glutathione and a glyoxalase resulting in the release of a (R)-S-lactoylglutatione. This compound in turn reacts with a water molecule through a glyoxalase II resulting in the releas of glutathione, a hydrogen ion and an R-lactate. The R-lactate in turn reacts with an ubiquinone through a D-lactate dehydrogenase resulting in the release of an ubiquinol and a pyruvate which can then be incorporated the pyruvate metabolism

## Reactions among these elements
1. S-Lactoylglutathione <=> Glutathione + Pyruvaldehyde; enzyme: Lactoylglutathione lyase, lactoylglutathione lyase

## Compounds and other labels in the diagram
Glutathione; Hydrogen Ion; L-Lactic acid; Nickel; Pyruvaldehyde; Pyruvic acid; S-Lactoylglutathione; Ubiquinol-6; Ubiquinone-6; Water

Pathway: Methylglyoxal Degradation I (SMP0335935, PW341670)